# minor CHO metabolism > sugar kinases

Organism: Physcomitrium patens
Source: MapMan bin assignment (MapMan 3, cosmoss V1.6)

Genes assigned to this bin (3):
- Pp1s190_103V6.1
- Pp1s459_8V6.1
- Pp1s459_8V6.2

Identifier: 3.7
Parent bin: minor CHO metabolism
